Pathway: Protein processing in endoplasmic reticulum - Carya illinoinensis (pecan)
KEGG pathway cill04141
Organism: Carya illinoinensis (pecan) (Eukaryotes > Plants > Eudicots > Walnut family)
Genes are placed on KEGG's reference pathway by orthology. The organism may not use every step.
Class: Genetic Information Processing > Folding, sorting and degradation

The endoplasmic reticulum (ER) is a subcellular organelle where proteins are folded with the help of lumenal chaperones. Newly synthesized peptides enter the ER via the sec61 pore and are glycosylated. Correctly folded proteins are packaged into transport vesicles that shuttle them to the Golgi complex. Misfolded proteins are retained within the ER lumen in complex with molecular chaperones. Proteins that are terminally misfolded bind to BiP and are directed toward degradation through the proteasome in a process called ER-associated degradation (ERAD). Accumulation of misfolded proteins in the ER causes ER stress and activates a signaling pathway called the unfolded protein response (UPR). In certain severe situations, however, the protective mechanisms activated by the UPR are not sufficient to restore normal ER function and cells die by apoptosis.

Genes:
122315189: preprotein translocase subunit SCY1, chloroplastic isoform X1 [K10956]
122281561: protein transport protein Sec61 subunit alpha-like [K10956]
122289956: protein transport protein Sec61 subunit alpha-like [K10956]
122274955: protein transport protein Sec61 subunit alpha-like [K10956]
122294523: protein transport protein Sec61 subunit beta-like [K09481]
122317350: protein transport protein Sec61 subunit beta-like [K09481]
122290735: protein transport protein Sec61 subunit beta-like [K09481]
122292099: protein transport protein Sec61 subunit beta-like [K09481]
122308936: protein transport protein Sec61 subunit beta-like [K09481]
122302756: protein transport protein Sec61 subunit gamma-like [K07342]
122290516: protein transport protein Sec61 subunit gamma [K07342]
122294858: uncharacterized protein LOC122294858 [K12275]
122292599: uncharacterized protein LOC122292599 [K12275]
122304221: dnaJ protein ERDJ2A-like [K09540]
122307744: dnaJ protein ERDJ2A-like isoform X1 [K09540]
122316522: dolichyl-diphosphooligosaccharide--protein glycosyltransferase subunit 1A [K12666]
122289233: dolichyl-diphosphooligosaccharide--protein glycosyltransferase subunit 1B [K12666]
122274784: dolichyl-diphosphooligosaccharide--protein glycosyltransferase subunit 1A-like isoform X1 [K12666]
122305349: dolichyl-diphosphooligosaccharide--protein glycosyltransferase subunit 2-like [K12667]
122306048: dolichyl-diphosphooligosaccharide--protein glycosyltransferase subunit 2-like [K12667]
122281438: dolichyl-diphosphooligosaccharide--protein glycosyltransferase subunit DAD1 [K12668]
122290312: dolichyl-diphosphooligosaccharide--protein glycosyltransferase subunit DAD1-like isoform X1 [K12668]
122311110: dolichyl-diphosphooligosaccharide--protein glycosyltransferase 48 kDa subunit [K12670]
122295857: dolichyl-diphosphooligosaccharide--protein glycosyltransferase subunit STT3B [K07151; EC 2.4.99.18]
122304754: dolichyl-diphosphooligosaccharide--protein glycosyltransferase subunit STT3A isoform X1 [K07151; EC 2.4.99.18]
122276074: probable dolichyl-diphosphooligosaccharide--protein glycosyltransferase subunit 3B [K19478]
122317972: putative oligosaccharyltransferase complex subunit CG9662 [K26501]
122314830: putative oligosaccharyltransferase complex subunit CG9662 [K26501]
122308475: transmembrane protein 258-like [K26502]
122304357: transmembrane protein 258-like [K26502]
122310741: mannosyl-oligosaccharide glucosidase GCS1 isoform X1 [K01228; EC 3.2.1.106]
122318340: heat shock 70 kDa protein 17 [K09486]
122281232: endoplasmic reticulum chaperone BiP [K09490; EC 5.6.1.10]
122317234: dnaJ protein ERDJ3B-like [K09517]
122318787: dnaJ protein ERDJ3B-like [K09517]
122275705: dnaJ protein P58IPK homolog [K09523]
